One subsystem of AGORA2 Grimontia hollisae CIP 101886, a genome-scale metabolic model of Grimontia hollisae CIP 101886, version 2.01: 8 reactions and 13 genes.
Reactions are grouped by the subsystem they have in other AGORA2 strains.

1. Alanyl Aminopeptidase (Cys-Gly), EC 3.4.11.1, 3.4.11.2, 3.4.11.23, 3.4.13.-, 3.4.13.18
   L-cysteinylglycine + H2O → L-cysteine + Glycine  (cytoplasm)
   Genes: g.2925.peg.2100 or g.2925.peg.1599 or g.2925.peg.1811 or g.2925.peg.1221 or g.2925.peg.5 or g.2925.peg.2717 or g.2925.peg.756 or g.2925.peg.2717

2. Gamma-Glutamylcysteine Synthetase, EC 6.3.2.2
   ATP + L-cysteine + L-glutamate → ADP + gamma-L-Glutamyl-L-cysteine + H+ + phosphate  (cytoplasm)
   Genes: g.2925.peg.3429

3. Glutathione Synthetase, EC 6.3.2.3
   ATP + gamma-L-Glutamyl-L-cysteine + Glycine → ADP + Reduced glutathione + H+ + phosphate  (cytoplasm)
   Genes: g.2925.peg.3160 or g.2925.peg.1030

4. glutathione disulfide reductase, EC 1.8.1.7
   2 Reduced glutathione + NADP+ ⇌ Oxidized glutathione + H+ + NADPH  (cytoplasm)
   Genes: g.2925.peg.3509

5. 5-Oxoproline Amidohydrolase (ATP-Hydrolysing) (Ir), EC 3.5.2.9
   5-oxoprolinate + ATP + 2 H2O → ADP + L-glutamate + H+ + phosphate  (cytoplasm)
   Genes: g.2925.peg.376

6. (5-Glutamyl)-peptide:amino-acid 5-glutamyltransferase, EC 2.3.2.2
   L-3-Cyanoalanine + L-glutamate + H+ ⇌ gamma-Glutamyl-beta-cyanoalanine + H2O  (cytoplasm)
   Genes: g.2925.peg.908

7. (5-Glutamyl)-peptide:amino-acid 5-glutamyltransferase, EC 2.3.2.2
   L-3-Cyanoalanine + L-glutamate + 2 H+ → gamma-Glutamyl-3-aminopropiononitrile + CO2 + H2O  (cytoplasm)
   Genes: g.2925.peg.908

8. Gamma-glutamyltransferase, EC 2.3.2.2
   L-cysteinylglycine + L-glutamate → Reduced glutathione + H2O  (cytoplasm)
   Genes: g.2925.peg.908

Subsystem: Glutathione metabolism